Organism: Mus musculus (translated from human by orthology)
Evidence: text mining, prediction, high-throughput screens or automatic expansion of pathway diagrams; not curated as such by hand

Text-mined or predicted regulation:
Transcription factors without a cited paper, each regulates transcription of [this gene product]: Cebpa, Ctcf, E2f1, Egr1, Esr1, Fos, Mitf, Prdm14, Spi1, Stat1, Tfap2c, Tp53 [PAZAR, DoRothEA confidence D]; Foxa1 [PAZAR, ReMap, DoRothEA confidence B]; Gata2 [ARACNe-GTEx, PAZAR, ReMap, DoRothEA confidence B]; Hoxa9, Hoxb13, Meis1, Nme2, Pcgf2, Runx2, Sox10 [ReMap, DoRothEA confidence D]

Target: Myrip
Identifier: Q8K3I4
Protein name: Rab effector MyRIP